MapMan bin: RNA biosynthesis > organelle machinery > RNA polymerase activities > plastid-encoded RNA polymerase (PEP) complex > core components > core component RpoB
Species: Lotus japonicus
Database: MapMan bin assignment (PLAZA 5.0)
Identifier: 15.6.1.2.1.2
Parent bin: RNA biosynthesis > organelle machinery > RNA polymerase activities > plastid-encoded RNA polymerase (PEP) complex > core components

Genes assigned to this bin (1):
- LjContig00318g0016482
